salvage pathways of adenine, hypoxanthine, and their nucleosides

Organism: Brachypodium distachyon
Source: BrachyCyc Gramene table (computationally predicted pathway/genome database)
The source copy stores no step order; order and directions below are inferred from shared metabolites.

Identifier: SALVADEHYPOX-PWY
Synonyms: purine ribonucleotide/ribonucleoside metabolism
Pathway class: Adenosine Nucleotide Degradation
Evidence in the reference record: experimental

Summary (from the reference record of this pathway):
General Background

The distinction between nucleoside degradation and salvage is not always straight forward. A general rule is that degradation pathways start with the nucleotide forms and convert them to simpler forms, eventually leading to complete mineralization, while salvage pathways start with either the nucleoside or the free base form, and convert those to the nucleotide forms.

Nucleotide recycling is achieved by a combination of both types - a nucleotide is partially degraded via a degradation pathway, but the products are shuttled into a salvage pathway rather then towrds complete mineralization.

About This Pathway

This pathway shares several steps with the pathway adenine and adenosine salvage III. However, the salvage pathway starts with the free base adenine (which is often transported into the organism) and ends with the nucleotide IMP, leading to biosynthesis of nucleotides, while this degradation pathway starts with the nucleotide form (AMP) and ends with urate, which in most organisms is degraded further, providing the organism with carbon, nitrogen and energy.

A key enzyme in this pathway is adenosine deaminase, which converts adenosine to inosine. This has been shown to be the main form of adenosine degradation by the fungi Aspergillus terricola [PMID 7551735] and Penicillium palitans [PMID 15812856].

Xanthine degradation to allantoin has been observed in Escherichia coli, but this degradation does not progress past allantoin or allantoate and this catabolism does not suffice as a source of nitrogen under aerobic growth conditions [PMID 10986234].

Steps:
1. xanthine + NAD+ + H2O <=> urate + NADH + H+ (EC 1.17.1.4; RXN0-901)
   enzyme: protein amino acid phosphorylation, encoded by BRADI1G06200, BRADI1G06160, BRADI1G56667, BRADI1G06177
   enzyme: FAD binding, encoded by BRADI1G15800, BRADI1G52740
2. adenosine + H2O + H+ => inosine + ammonium (EC 3.5.4.4; ADENODEAMIN-RXN)
   enzyme: adenosine deaminase activity, encoded by BRADI5G26782
3. adenine + 5-phospho-α-D-ribose 1-diphosphate => AMP + diphosphate (EC 2.4.2.7; ADENPRIBOSYLTRAN-RXN)
   enzyme: adenine salvage, encoded by BRADI5G14910, BRADI3G48670, BRADI4G03060
4. hypoxanthine + 5-phospho-α-D-ribose 1-diphosphate => IMP + diphosphate (EC 2.4.2.8; HYPOXANPRIBOSYLTRAN-RXN)
   enzyme: hypoxanthine phosphoribosyltransferase activity, encoded by BRADI2G33610

Genes (11): BRADI1G06200, BRADI1G15800, BRADI1G52740, BRADI1G06160, BRADI1G56667, BRADI1G06177, BRADI5G26782, BRADI5G14910, BRADI3G48670, BRADI4G03060, BRADI2G33610
